Organism: Nyctibius bracteatus. Proteins placed by automatic annotation (unreviewed entries).

Member: 3-hydroxyisobutyryl-CoA hydrolase (EC 3.1.2.4). Genes: Hibch (NYCBRA_R12595, A0A7K8T7P6)
  3-hydroxy-2-methylpropanoyl-CoA + H2O = 3-hydroxy-2-methylpropanoate + CoA + H(+) [RHEA:20888]

Pathway: L-valine degradation (amino-acid degradation) in Nyctibius bracteatus.
